Organism: Arabidopsis thaliana
Source: MapMan bin assignment (Mercator4 X4, Ensembl Plants 39)

Genes assigned to this bin (1):
- GCN2 (protein kinase family protein)

MapMan bin: Protein biosynthesis > translation initiation > pre-initiation complex (PIC) > eIF2 Met-tRNA binding factor complex > phosphorylation of eIF2-alpha > GCN2 kinase
Identifier: 17.3.1.3.2.1
Parent bin: Protein biosynthesis > translation initiation > pre-initiation complex (PIC) > eIF2 Met-tRNA binding factor complex > phosphorylation of eIF2-alpha
